# Cell cycle organisation > DNA replication > elongation > single-stranded-DNA binding RPA complex > component RPA3

Organism: Allium sativum
Source: MapMan bin assignment (PLAZA 5.0)

Genes assigned to this bin (7):
Asa7G05872, Asa2G06718, Asa2G00055, Asa3G03533, Asa4G00016, Asa1G00679, Asa1G02176

Identifier: 13.2.3.5.3
Parent bin: Cell cycle organisation > DNA replication > elongation > single-stranded-DNA binding RPA complex
